# Cyanoamino acid metabolism - Chitinophaga sp. MD30
KEGG pathway chim00460
Organism: Chitinophaga sp. MD30 (Prokaryotes > Bacteria > Bacteroidota > Chitinophaga)
Genes are placed on KEGG's reference pathway by orthology. The organism may not use every step.
Class: Metabolism > Metabolism of other amino acids

Reactions
* L-Asparagine => L-Aspartate. L-Asparagine + H2O <=> L-Aspartate + Ammonia (R00485, EC 3.5.1.1). Catalysed by L-asparaginase: CK934_02375; L-asparaginase / beta-aspartyl-peptidase: CK934_14160.
* 3-Cyano-L-alanine => gamma-Glutamyl-beta-cyanoalanine. 3-Cyano-L-alanine + L-Glutamate <=> gamma-Glutamyl-beta-cyanoalanine + H2O (R03970, EC 2.3.2.2). Catalysed by gamma-glutamyltranspeptidase / glutathione hydrolase: ggt (CK934_14235), CK934_17655.
* 3-Aminopropiononitrile => gamma-Glutamyl-beta-aminopropiononitrile. 3-Aminopropiononitrile + L-Glutamate <=> gamma-Glutamyl-beta-aminopropiononitrile + H2O (R03971, EC 2.3.2.2). Catalysed by gamma-glutamyltranspeptidase / glutathione hydrolase: ggt, CK934_17655.
* Dhurrin => (S)-4-Hydroxymandelonitrile. Dhurrin + H2O <=> (S)-4-Hydroxymandelonitrile + beta-D-Glucose (R10035, EC 3.2.1.21). Catalysed by beta-glucosidase: CK934_10845; beta-glucosidase: CK934_10975.
* Glycine <=> L-Serine. 5,10-Methylenetetrahydrofolate + Glycine + H2O <=> Tetrahydrofolate + L-Serine (R00945, EC 2.1.2.1). Catalysed by glycine hydroxymethyltransferase: glyA (CK934_01760).
* Prunasin => Mandelonitrile. Prunasin + H2O <=> Mandelonitrile + D-Glucose (R02558, EC 3.2.1.21). Catalysed by beta-glucosidase: CK934_10845; beta-glucosidase: CK934_10975.
* Amygdalin => Prunasin. Prunasin + D-Glucose <=> Amygdalin + H2O (R02985, EC 3.2.1.21). Catalysed by beta-glucosidase: CK934_10845; beta-glucosidase: CK934_10975.
* Lotaustralin => (2R)-2-Hydroxy-2-methylbutanenitrile. Lotaustralin + H2O <=> (2R)-2-Hydroxy-2-methylbutanenitrile + beta-D-Glucose (R10039, EC 3.2.1.21). Catalysed by beta-glucosidase: CK934_10845; beta-glucosidase: CK934_10975.
* Linamarin => Acetone cyanohydrin. Linamarin + H2O <=> Acetone cyanohydrin + beta-D-Glucose (R10040, EC 3.2.1.21). Catalysed by beta-glucosidase: CK934_10845; beta-glucosidase: CK934_10975.

Compounds on the reference map, across all species
Ammonia; Glycine; L-Aspartate; L-Serine; L-Phenylalanine; L-Tyrosine; L-Cysteine; L-Asparagine; L-Valine; Glutamate; L-Isoleucine; Formamide; Mandelonitrile; Prunasin; Hydrogen cyanide; Alanine; Linamarin; 3-Cyano-L-alanine; Acetone cyanohydrin; N-Hydroxy-L-tyrosine; (E)-2-Methylpropanal oxime; (S)-4-Hydroxymandelonitrile; (E)-4-Hydroxyphenylacetaldoxime; Dhurrin; 3-Aminopropiononitrile; gamma-Glutamyl-beta-cyanoalanine; alpha-Aminopropiononitrile; gamma-Amino-gamma-cyanobutanoate; gamma-Glutamyl-beta-aminopropiononitrile; Amygdalin; Lotaustralin; N,N-Dihydroxy-L-tyrosine; Phenylacetonitrile; (Z)-Phenylacetaldehyde oxime; (2R)-2-Hydroxy-2-methylbutanenitrile; (E)-2-Methylbutanal oxime; N-Hydroxy-L-phenylalanine; (E)-Phenylacetaldoxime; N,N-Dihydroxy-L-phenylalanine; N-Hydroxy-L-isoleucine; N,N-Dihydroxy-L-isoleucine; (Z)-2-Methylbutanal oxime; N-Hydroxy-L-valine; N,N-Dihydroxy-L-valine; (Z)-2-Methylpropanal oxime

Related pathways
* Alanine, aspartate and glutamate metabolism; Glycine, serine and threonine metabolism; Cysteine and methionine metabolism; Valine, leucine and isoleucine biosynthesis; Tyrosine metabolism; Phenylalanine metabolism; beta-Alanine metabolism; Selenocompound metabolism; D-Amino acid metabolism; Glutathione metabolism; Nitrogen metabolism
